MapMan bin: Cellular respiration > oxidative phosphorylation > NADH dehydrogenase complex > non-core modules > beta subcomplex > component NDUFB8
Species: Musa acuminata
Database: MapMan bin assignment (PLAZA 5.0)
Identifier: 2.4.1.4.2.6
Parent bin: Cellular respiration > oxidative phosphorylation > NADH dehydrogenase complex > non-core modules > beta subcomplex

Genes assigned to this bin (2):
- Ma04_g20290
- Ma05_g13260
